NAD biosynthesis in Pseudomonas putida KT2440

Genome GCF_000007565.2 (Gammaproteobacteria); 8 of 9 orthologous groups present.

- NadB, Aspartate oxidase (COG0029; EC 1.4.3.16): PP_RS07365 (WP_010952532.1, 534 aa)
  L-aspartate + O2 = iminosuccinate + H2O2
- NadA, Quinolinate synthase (COG0379; EC 2.5.1.72): PP_RS06385 (WP_003254747.1, 352 aa)
  iminosuccinate + dihydroxyacetone phosphate = quinolinate + phosphate + 2 H2O + H(+)
- NadC, Nicotinate-nucleotide pyrophosphorylase (COG0157; EC 2.4.2.19): PP_RS04180 (WP_010952023.1, 282 aa)
  nicotinate beta-D-ribonucleotide + CO2 + diphosphate = quinolinate + 5-phospho-alpha-D-ribose 1-diphosphate + 2 H(+)
- PncB, Nicotinate phosphoribosyltransferase (COG1488; EC 6.3.4.21): PP_RS25405 (WP_049586710.1, 401 aa)
  5-phospho-alpha-D-ribose 1-diphosphate + nicotinate + ATP + H2O = nicotinate beta-D-ribonucleotide + ADP + phosphate + diphosphate
- NadD, Nicotinate mononucleotide adenylyltransferase (COG1057; EC 2.7.7.18): PP_RS25100 (WP_010955423.1, 230 aa)
  nicotinate beta-D-ribonucleotide + ATP + H(+) = deamido-NAD(+) + diphosphate
- NadE, NAD+ synthase (COG0171; EC 6.3.1.5): PP_RS25410 (WP_010955469.1, 275 aa)
  deamido-NAD(+) + NH4(+) + ATP = AMP + diphosphate + NAD(+) + H(+)
- PncC, Nicotinamide mononucleotide deamidase (COG1546; EC 3.5.1.42): PP_RS08390 (WP_010952695.1, 160 aa), PP_RS17205 (WP_010954177.1, 167 aa)
  beta-nicotinamide D-ribonucleotide + H2O = nicotinate beta-D-ribonucleotide + NH4(+)
- NadR3, Ribosylnicotinamide kinase (COG3172; EC 2.7.1.22): PP_RS14845 (WP_010953765.1, 189 aa)
  beta-nicotinamide D-riboside + ATP = beta-nicotinamide D-ribonucleotide + ADP + H(+)
Not found in this genome: NadR (COG1056)
